Gluconeogenesis in Kiritimatiella glycovorans

Class: Carbohydrate biosynthesis. Proteins placed by automatic annotation (unreviewed entries).

Member: phosphoenolpyruvate carboxykinase (GTP) (EC 4.1.1.32). Genes: pckG (L21SP4_01519, A0A0G3EKQ9)
  oxaloacetate + GTP = phosphoenolpyruvate + GDP + CO2 [RHEA:10388]
Member: glucose-6-phosphate isomerase (EC 5.3.1.9). Genes: pgi (L21SP4_00854, A0A0G3EFB4)
  alpha-D-glucose 6-phosphate = beta-D-fructose 6-phosphate [RHEA:11816]
Member: triose-phosphate isomerase (EC 5.3.1.1). Genes: tpiA (L21SP4_00559, A0A0G3EGC0)
  D-glyceraldehyde 3-phosphate = dihydroxyacetone phosphate [RHEA:18585]
Other members. Genes: L21SP4_00391 (A0A0G3EB08)
